MapMan bin: Nutrient uptake > nitrogen assimilation > ammonium assimilation > glutamine synthetase activities > cytosolic glutamine synthetase (GLN1)
Species: Oryza sativa ssp. japonica
Database: MapMan bin assignment (PLAZA 5.0)
Identifier: 25.1.4.1.1
Parent bin: Nutrient uptake > nitrogen assimilation > ammonium assimilation > glutamine synthetase activities

Genes assigned to this bin (3):
- LOC4330649 (glutamine synthetase cytosolic isozyme 1-1-like)
- LOC4333896 (glutamine synthetase cytosolic isozyme 1-3-like)
- LOC4332108 (glutamine synthetase cytosolic isozyme 1-2-like)
